Clusters of the STRING functional association network
Organism: Pseudomonas psychrophila

Mixed, incl. De novo CTP biosynthetic process, and NADPH binding: SDU73630.1, dxr, SDU73641.1, uppS, frr, pyrH, tsf
Phosphotransferase system (PTS), and Phosphotransferase system, EIIB: SDU26853.1, SDU39513.1, SDU39529.1, SDU39552.1, SDU43092.1, SDU43110.1, SDU43127.1, SDU43164.1, SDU43187.1, SDU59646.1, SDU59774.1, SDU61461.1, SDU61498.1, SDU74649.1, SDU74659.1
Carbohydrate import across plasma membrane: SDU39513.1, SDU39529.1, SDU39552.1, SDU43164.1, SDU74649.1, SDU74659.1
Phosphotransferase system, EIIB, and Hydrolase activity, hydrolyzing O-glycosyl compounds: SDU43110.1, SDU43127.1, SDU43187.1, SDU59774.1, SDU61498.1
Mixed, incl. pfkB family carbohydrate kinase, and Hexitol metabolic process: SDU41614.1, SDU41631.1, SDU41651.1, SDU41686.1, uxuA, SDU59799.1, SDU59809.1, SDU59820.1, SDU59832.1, SDU59842.1, SDU60445.1, xylB, SDU60467.1, SDU62409.1, SDU63507.1, SDU63520.1, SDU63531.1, SDU63541.1, SDU63553.1
Mixed, incl. Hexitol metabolic process, and pfkB family carbohydrate kinase: SDU41614.1, SDU41631.1, SDU41651.1, SDU41686.1, uxuA, SDU59799.1, SDU59809.1, SDU59820.1, SDU59832.1, SDU59842.1, SDU60445.1, xylB, SDU60467.1, SDU62409.1
Mixed, incl. Glucuronate catabolic process, and Mannitol dehydrogenase Rossmann domain: SDU41614.1, SDU41631.1, SDU41686.1, uxuA, SDU62409.1
Mixed, incl. L-threonine catabolic process to glycine, and Hexitol metabolic process: SDU59799.1, SDU59809.1, SDU59820.1, SDU59832.1, SDU59842.1
Mixed, incl. Xylose isomerase-like TIM barrel, and Glyoxylate reductase activity: SDU63507.1, SDU63520.1, SDU63531.1, SDU63541.1, SDU63553.1
Mixed, incl. Uronate dehydrogenase activity, and N-acylglucosamine 2-epimerase (GlcNAc 2-epimerase): SDU52956.1, SDU52967.1, SDU52979.1, SDU53015.1, SDU53026.1, SDU56398.1, SDU66171.1
Mixed, incl. Mandelate racemase / muconate lactonizing enzyme, C-terminal domain, and Pentose and glucuronate interconversions: SDU50187.1, SDU50200.1, SDU50213.1, SDU50278.1, SDU50290.1, SDU50306.1, SDU50323.1, SDU50335.1, SDU59864.1, SDU62212.1, SDU62223.1, SDU62257.1, SDU62398.1, SDU62419.1, SDU62430.1, SDU65112.1, SDU67240.1, SDU67734.1, SDU67745.1, SDU67755.1, SDU68163.1, SDU72726.1, SDU72731.1, SDU72736.1, SDU72741.1, SDU72746.1, SDU72751.1, SDU72756.1, SDU72761.1, SDU72776.1, SDU72780.1, SDU72791.1, SDU72797.1, SDU72801.1, SDU72806.1, SDU72811.1, SDU75671.1, SDU75678.1, SDU75684.1
Mixed, incl. Mandelate racemase / muconate lactonizing enzyme, C-terminal domain, and Galactonate metabolic process: SDU50187.1, SDU50200.1, SDU50213.1, SDU50278.1, SDU50290.1, SDU50306.1, SDU50323.1, SDU50335.1, SDU59864.1, SDU62212.1, SDU62223.1, SDU62257.1, SDU65112.1, SDU67240.1, SDU67734.1, SDU67745.1, SDU67755.1, SDU68163.1, SDU72726.1, SDU72731.1, SDU72736.1, SDU72741.1, SDU72746.1, SDU72751.1, SDU72756.1, SDU72761.1, SDU75671.1, SDU75678.1, SDU75684.1
Mixed, incl. Mandelate racemase / muconate lactonizing enzyme, C-terminal domain, and Galactonate metabolic process: SDU50187.1, SDU50200.1, SDU50213.1, SDU50278.1, SDU50290.1, SDU50306.1, SDU50323.1, SDU50335.1, SDU59864.1, SDU62212.1, SDU62223.1, SDU62257.1, SDU65112.1, SDU67240.1, SDU67734.1, SDU67745.1, SDU67755.1, SDU68163.1, SDU75671.1, SDU75678.1, SDU75684.1
Mixed, incl. Aldaric acid metabolic process, and Mandelate racemase / muconate lactonizing enzyme, N-terminal domain: SDU62212.1, SDU62223.1, SDU62257.1, SDU67240.1, SDU67734.1, SDU67745.1, SDU67755.1, SDU68163.1, SDU75671.1, SDU75678.1, SDU75684.1
Aldaric acid metabolic process, and Pentose and glucuronate interconversions: SDU67734.1, SDU67745.1, SDU67755.1, SDU75671.1, SDU75678.1, SDU75684.1
Mixed, incl. Galactonate metabolic process, and L-ascorbic acid biosynthetic process: SDU50187.1, SDU50200.1, SDU50213.1, SDU50278.1, SDU50290.1, SDU50306.1, SDU50323.1, SDU50335.1, SDU59864.1, SDU65112.1
Galactonate metabolic process, and Bacterial transcriptional regulator: SDU50278.1, SDU50290.1, SDU50306.1, SDU50323.1, SDU50335.1
Translocation, and SRP54-type protein, helical bundle domain: secB, SDU13499.1, yidC, ftsY, secE, yajC, secD, secF, secA, ffh, SDU75297.1
Mixed, incl. Phenol-containing compound catabolic process, and Hexose transmembrane transport: SDU72726.1, SDU72731.1, SDU72736.1, SDU72741.1, SDU72746.1, SDU72751.1
Protein-transporting ATPase activity, and Protein carrier chaperone: yidC, secE, secD, secF, secA, SDU75297.1
Mixed, incl. Fumarylacetoacetate (FAA) hydrolase family, and Dihydroxy-acid dehydratase activity: SDU72776.1, SDU72780.1, SDU72791.1, SDU72797.1, SDU72801.1, SDU72806.1
Mixed, incl. Glyoxylate and dicarboxylate metabolism, and D-isomer specific 2-hydroxyacid dehydrogenase, NAD binding domain: SDU22497.1, SDU22521.1, SDU22552.1, SDU22960.1, SDU33041.1, ppa, SDU40393.1, SDU46466.1, SDU46479.1, SDU46495.1, SDU49126.1, SDU49138.1, SDU49158.1, SDU49486.1, SDU51918.1, SDU53719.1, SDU53741.1, SDU54749.1, SDU58308.1, SDU61070.1, SDU64184.1, SDU64580.1, SDU64591.1, SDU64603.1, SDU64615.1, SDU65007.1, SDU69556.1, SDU69566.1, SDU69576.1, SDU74345.1, SDU75401.1, SDU75406.1, SDU75410.1, SDU75416.1, SDU75421.1, SDU75426.1, SDU75433.1
Mixed, incl. FAD binding domain , and Glyoxylate reductase activity: SDU22497.1, SDU22521.1, SDU22552.1, SDU22960.1, SDU33041.1, ppa, SDU40393.1, SDU49486.1, SDU51918.1, SDU53719.1, SDU53741.1, SDU54749.1, SDU61070.1, SDU64580.1, SDU64591.1, SDU64603.1, SDU64615.1, SDU65007.1, SDU69556.1, SDU69566.1, SDU69576.1, SDU74345.1, SDU75401.1, SDU75406.1, SDU75410.1, SDU75416.1, SDU75421.1, SDU75426.1, SDU75433.1
Mixed, incl. FAD binding domain , and D-isomer specific 2-hydroxyacid dehydrogenase, NAD binding domain: SDU22521.1, SDU22552.1, SDU22960.1, SDU33041.1, SDU40393.1, SDU54749.1, SDU61070.1, SDU64580.1, SDU64591.1, SDU64603.1, SDU64615.1, SDU65007.1, SDU69556.1, SDU69566.1, SDU69576.1, SDU74345.1, SDU75401.1, SDU75406.1, SDU75410.1, SDU75416.1, SDU75421.1, SDU75426.1, SDU75433.1
Mixed, incl. FAD binding domain , and LUD domain: SDU22960.1, SDU33041.1, SDU64580.1, SDU64591.1, SDU64603.1, SDU64615.1, SDU65007.1, SDU75401.1, SDU75406.1, SDU75410.1, SDU75416.1, SDU75421.1, SDU75426.1, SDU75433.1
LUD domain, and Cysteine-rich domain: SDU75406.1, SDU75410.1, SDU75416.1, SDU75421.1, SDU75426.1
Glycolate oxidase complex, and Lactate catabolic process: SDU64580.1, SDU64591.1, SDU64603.1, SDU64615.1, SDU65007.1
Glyoxylate metabolic process, and NADP oxidoreductase coenzyme F420-dependent: SDU40393.1, SDU61070.1, SDU69556.1, SDU69566.1, SDU69576.1
Inorganic pyrophosphatase, and Glyoxylate reductase activity: SDU22497.1, ppa, SDU49486.1, SDU51918.1, SDU53719.1, SDU53741.1
Mixed, incl. L-methylmalonyl-CoA metabolic process, and Lactate dehydrogenase activity: SDU46466.1, SDU46479.1, SDU46495.1, SDU58308.1, SDU64184.1
Mixed, incl. Alanine metabolic process, and 4-hydroxyproline catabolic process: SDU05065.1, SDU05217.1, SDU23855.1, SDU23913.1, SDU23971.1, SDU23999.1, dadA, SDU24051.1, SDU24789.1, SDU24817.1, SDU29196.1, SDU29221.1, dadA-2, SDU38873.1, SDU52114.1, SDU52123.1, SDU52135.1, SDU52143.1, SDU52153.1, SDU52167.1, SDU56753.1, SDU56809.1, SDU59659.1, SDU59670.1, SDU59682.1, SDU59727.1, SDU62020.1, SDU62031.1, SDU62043.1, SDU68080.1
Mixed, incl. Alanine metabolic process, and 4-hydroxyproline catabolic process: SDU05065.1, SDU05217.1, SDU23855.1, SDU23913.1, SDU23971.1, SDU23999.1, dadA, SDU24051.1, dadA-2, SDU38873.1, SDU52114.1, SDU52123.1, SDU52135.1, SDU52143.1, SDU52153.1, SDU52167.1, SDU56753.1, SDU56809.1, SDU59659.1, SDU59670.1, SDU59682.1, SDU59727.1, SDU62020.1, SDU62031.1, SDU62043.1
Mixed, incl. 4-hydroxyproline catabolic process, and D-alanine catabolic process: SDU05065.1, SDU05217.1, dadA-2, SDU38873.1, SDU52114.1, SDU52123.1, SDU52135.1, SDU52143.1, SDU52153.1, SDU52167.1, SDU56753.1, SDU56809.1, SDU59659.1, SDU59670.1, SDU59682.1, SDU59727.1
Mixed, incl. D-alanine catabolic process, and Dihydrodipicolinate synthetase family: SDU05065.1, dadA-2, SDU38873.1, SDU52114.1, SDU52123.1, SDU52135.1, SDU52143.1, SDU52153.1, SDU52167.1, SDU56753.1, SDU59670.1
Mixed, incl. Cell activation, and Regulation of organic acid transport: SDU52114.1, SDU52123.1, SDU52135.1, SDU52143.1, SDU52153.1, SDU52167.1
D-alanine catabolic process, and Oxidoreductase activity, acting on a sulfur group of donors, quinone or similar compound as acceptor: SDU05065.1, dadA-2, SDU38873.1, SDU56753.1, SDU59670.1
4-hydroxyproline catabolic process, and Cell activation: SDU05217.1, SDU56809.1, SDU59659.1, SDU59682.1, SDU59727.1
Alanine metabolic process, and acetyl-CoA hydrolase activity: SDU23855.1, SDU23913.1, SDU23971.1, SDU23999.1, dadA, SDU24051.1
Endoribonuclease L-PSP, and Ligand-gated channel activity: SDU24789.1, SDU24817.1, SDU29196.1, SDU29221.1, SDU68080.1
Glycerophospholipid metabolism, and Sel1-like repeats.: psd, SDU09469.1, SDU09490.1, SDU16251.1, SDU16271.1, clsA, SDU20424.1, SDU26138.1, SDU31098.1, plsY, SDU36539.1, SDU39638.1, SDU40266.1, SDU42581.1, SDU43876.1, SDU43892.1, glpK, SDU43927.1, SDU43947.1, SDU45431.1, SDU46986.1, SDU47002.1, SDU50555.1, SDU51168.1, SDU51448.1, SDU52473.1, SDU54046.1, SDU58580.1, SDU61080.1, SDU67764.1, SDU70840.1, gpsA, SDU73028.1, SDU73466.1, SDU73476.1, SDU73481.1, plsB, SDU74543.1, SDU75142.1
